Entner-Doudoroff pathway in Propionimicrobium PCR01-08-3

Genome GCF_030286045.1 (Actinomycetota); 1 of 1 orthologous groups present.

- Eda, 2-keto-3-deoxy-6-phosphogluconate aldolase (COG0800; EC 4.1.2.14): QQ658_RS00040 (WP_286025651.1, 226 aa), QQ658_RS01515 (WP_286025926.1, 209 aa), QQ658_RS14990 (WP_286025634.1, 214 aa)
  2-dehydro-3-deoxy-6-phospho-D-gluconate = D-glyceraldehyde 3-phosphate + pyruvate
